EMBL GEMs Nitrosovibrio tenuis Nv1: Inorganic Ion Transport and Metabolism
Organism: Nitrosovibrio tenuis Nv1
24 reactions and 17 genes.
The model file names no subsystems; reactions are grouped by the subsystem or pathway that their identifiers have in BiGG, VMH, KEGG or MetaCyc, so a group may be only a fragment of its pathway.

- H+ [cytosol] + 2 Chloride [periplasm] -> 2 Chloride [cytosol] + H+ [periplasm]. Chloride transport out via proton antiport (2:1) (periplasm), no gene assigned.
- Co2+ [cytosol] + H+ [periplasm] -> H+ [cytosol] + Co2+ [periplasm]. Cobalt (Co+2) transport out via proton antiport (periplasm), encoded by WP_090827102.1.
- Reduced FMN + Methanesulfonate + O2 -> Formaldehyde + FMN + H+ + H2O + Sulfite in the cytosol. FMNH2-dependent monooxygenase (methanesulfonate) (EC 1.14.14.5), no gene assigned.
- ATP [cytosol] + H2O [cytosol] + Fe2+ [periplasm] -> ADP [cytosol] + Fe2+ [cytosol] + H+ [cytosol] + Phosphate [cytosol]. Iron (II) transport via ABC system (periplasm), encoded by WP_090827084.1 or WP_090829041.1.
- ATP [cytosol] + H2O [cytosol] + Fe3+ [periplasm] -> ADP [cytosol] + Fe3+ [cytosol] + H+ [cytosol] + Phosphate [cytosol]. Iron (III) transport via ABC system (periplasm to cytoplasm) (EC 3.6.3.30), encoded by WP_090826646.1 and WP_090826648.1 and WP_090828526.1.
- ATP [cytosol] + H2O [cytosol] + Fe-enterobactin [periplasm] -> ADP [cytosol] + Fe-enterobactin [cytosol] + H+ [cytosol] + Phosphate [cytosol]. Fe-enterobactin transport via ABC system (periplasm) (EC 3.6.3.34), no gene assigned.
- 2 Fe-enterobactin + Reduced FMN -> 2 Enterochelin + 2 Fe2+ + FMN + 2 H+ in the cytosol. Fe-enterobactin reduction (Fe(III)-unloading), no gene assigned.
- Enterochelin [periplasm] + H+ [periplasm] -> H+ [cytosol] + Enterochelin [extracellular space]. Enterochelin transport (secretion periplasm), encoded by WP_090829394.1.
- ATP [cytosol] + H2O [cytosol] + Magnesium [periplasm] -> ADP [cytosol] + H+ [cytosol] + Magnesium [cytosol] + Phosphate [cytosol]. Magnesium (Mg+2) ABC transporter (ubtake, periplasm) (EC 3.6.3.2), encoded by WP_090827477.1 or WP_090828739.1.
- Mn2+ [cytosol] + H+ [periplasm] -> H+ [cytosol] + Mn2+ [periplasm]. Manganese (Mn+2) transport out via proton antiport (periplasm), encoded by WP_090827102.1.
- ATP [cytosol] + H2O [cytosol] + Molybdate [periplasm] -> ADP [cytosol] + H+ [cytosol] + Molybdate [cytosol] + Phosphate [cytosol]. Molybdate transport via ABC system (periplasm) (EC 3.6.3.29), encoded by WP_090828710.1 and WP_090828711.1 and WP_090828712.1 and WP_090828714.1.
- Ammonium [periplasm] <-> Ammonium [cytosol]. Ammonia reversible transport (periplasm), encoded by WP_090828850.1 (can also be spontaneous).
- Nickel [cytosol] + H+ [periplasm] -> H+ [cytosol] + Nickel [periplasm]. Nickle (Ni+2) transport out via proton antiport (periplasm), encoded by WP_090827102.1.
- Nitrite [cytosol] + Nitrate [periplasm] -> Nitrate [cytosol] + Nitrite [periplasm]. Nitrate transport in via nitrite antiport (periplasm), no gene assigned.
- ATP [cytosol] + H2O [cytosol] + Sulfate [periplasm] -> ADP [cytosol] + H+ [cytosol] + Phosphate [cytosol] + Sulfate [cytosol]. Sulfate transport via ABC system (periplasm) (EC 3.6.3.25), encoded by WP_090828710.1 and WP_090828711.1 and WP_090828712.1 and WP_090828714.1.
- ATP [cytosol] + H2O [cytosol] + Thiosulfate [periplasm] -> ADP [cytosol] + H+ [cytosol] + Phosphate [cytosol] + Thiosulfate [cytosol]. Thiosulfate transport via ABC system (periplasm) (EC 3.6.3.25), encoded by WP_090828710.1 and WP_090828711.1 and WP_090828712.1 and WP_090828714.1.
- Cadmium [cytosol] + H+ [periplasm] -> H+ [cytosol] + Cadmium [periplasm]. Cadmium (Cd+2) transport out via proton antiport (periplasm), encoded by WP_090827102.1.
- Cadmium [periplasm] -> Cadmium [cytosol]. Cadmium (+2) transport in via permease (no H+), no gene assigned.
- ATP [cytosol] + Cu2+ [cytosol] + H2O [cytosol] -> ADP [cytosol] + H+ [cytosol] + Phosphate [cytosol] + Cu2+ [periplasm]. Copper (Cu+2) ABC transporter (periplasm) (EC 3.6.3.4), encoded by WP_090827426.1.
- Cu2+ [periplasm] -> Cu2+ [cytosol]. Copper transport in via permease (no H+), no gene assigned.
- H+ [periplasm] + Potassium [periplasm] -> H+ [cytosol] + Potassium [cytosol]. Potassium transport in via proton symport (periplasm), encoded by WP_090829540.1.
- Potassium [cytosol] + H+ [periplasm] -> H+ [cytosol] + Potassium [periplasm]. Potassium transport out via proton antiport (periplasm), encoded by WP_090826910.1.
- Zinc [cytosol] + H+ [periplasm] -> H+ [cytosol] + Zinc [periplasm]. Zinc (Zn+2) transport out via proton antiport (periplasm), encoded by WP_090827102.1.
- Zinc [periplasm] -> Zinc [cytosol]. Zinc transport in via permease (no H+), no gene assigned.

Genes: WP_090827102.1, WP_090827426.1, WP_090827084.1, WP_090829041.1, WP_090826646.1, WP_090826648.1, WP_090828526.1, WP_090829394.1, WP_090829540.1, WP_090826910.1, WP_090827477.1, WP_090828739.1, WP_090828710.1, WP_090828711.1, WP_090828712.1, WP_090828714.1, WP_090828850.1